Butanoate metabolism in Microbacterium tenebrionis
Subsystem of 2736605.3 (emmamglass/ProbioticsAndWomensHealth), a genome-scale metabolic model of Microbacterium tenebrionis. It holds 4 reactions and 3 genes.
The model file names no subsystems; reactions are grouped by the subsystem or pathway that their identifiers have in BiGG, VMH, KEGG or MetaCyc, so a group may be only a fragment of its pathway.
Gene identifiers with a prefix, such as bper:BN118_0922, appear to be sequence matches in KEGG and can belong to other species.

reaction | equation | compartment | EC | gene rule | PMID
rxn01686_c: (S,S)-Butane-2,3-diol:NAD+ oxidoreductase | (S,S)-2,3-Butanediol + NAD <-> NADH + H+ + ACTN | cytosol | 1.1.1.76 | bper:BN118_0922 or vpk:M636_01195 or swi:Swit_3324 | -
rxn01685_c: Acetoin:NAD+ oxidoreductase | ACTN + NAD <-> DTYL + NADH + H+ | cytosol | 1.1.1.-, 1.1.1.304, 1.1.1.5 | bper:BN118_0922 or vpk:M636_01195 or swi:Swit_3324 | -
rxn15373_c: (R)-Acetoin:NAD+ oxidoreductase | (-)-acetoin + NAD <-> NADH + H+ + DTYL | cytosol | 1.1.1.303 | vpk:M636_01195 | -
rxn02112_c: (R,R)-Butane-2,3-diol:NAD+ oxidoreductase | BDOH + NAD <-> NADH + H+ + ACTN | cytosol | 1.1.1.4 | vpk:M636_01195 | -

Genes: bper:BN118_0922, vpk:M636_01195, swi:Swit_3324